Pathway: Exopolysaccharide biosynthesis - Bathycoccus prasinos
KEGG pathway bpg00543
Organism: Bathycoccus prasinos (Eukaryotes > Plants > Green algae > Mamiellophyceae)
Projected from a reference pathway through KEGG orthologs, so not all of it need apply to this organism.
Class: Metabolism > Glycan biosynthesis and metabolism

## Genes
Bathy06g00150: serine acetyltransferase [K00640; EC 2.3.1.30]
Bathy13g01000: serine O-acetyltransferase [K00640; EC 2.3.1.30]
Bathy15g00760: serine acetyltransferase [K00640; EC 2.3.1.30]
